Lysine biosynthesis in uncultured Candidatus Poseidoniales archaeon

Genome GCA_000246735.1 (Thermoplasmatota); 4 of 12 orthologous groups present.

- MetL1, Aspartate kinase (COG0527; EC 2.7.2.4): MG2_0577 (EHR76165.1, 442 aa)
- Asd, Aspartate-semialdehyde dehydrogenase (COG0136; EC 1.2.1.11): MG2_1496 (EHR77084.1, 387 aa)
- LysX, LysW-2-aminoadipate ligase (COG0189; EC 6.3.2.43): MG2_0056 (EHR75644.1, 413 aa)
- Saccharopine reductase, EC 1.5.1.10 (COG1748): MG2_0964 (EHR76552.1, 347 aa)
Not found in this genome: DapA (COG0329), DapB (COG0289), DapD (COG2171), AbgB (COG1473), DapF (COG0253), LysA (COG0019), ARO8 (COG1167), Lys2b (COG3320)
